# Protein translocation > nucleus > nucleocytoplasmic transport > cargo receptor activities > import karyopherin (IMPA)

Organism: Digitaria exilis
Source: MapMan bin assignment (PLAZA 5.0)

Genes assigned to this bin (7):
Dexi3A01G0012050, Dexi2B01G0036090, Dexi5A01G0011130, Dexi5B01G0015460, Dexi3B01G0012180, Dexi5B01G0011420, Dexi5A01G0015350

Identifier: 23.5.1.2.1
Parent bin: Protein translocation > nucleus > nucleocytoplasmic transport > cargo receptor activities
